GMP biosynthesis in Methanobrevibacter curvatus

Class: Purine metabolism. Proteins placed by automatic annotation (unreviewed entries).

Sub-pathway: GMP from XMP (L-Gln route)
Step 1 of 1: GMP synthase (glutamine-hydrolyzing) (EC 6.3.5.2). Genes: guaA_2 (MBCUR_06410, A0A166C171), guaA_1 (MBCUR_00240, A0A166ENK8)
  XMP + L-glutamine + ATP + H2O = GMP + L-glutamate + AMP + diphosphate + 2 H(+) [RHEA:11680]
